Tetrahydrofolate biosynthesis in Lodderomyces metapsilosis

Class: Cofactor biosynthesis. Proteins placed by automatic annotation (unreviewed entries).

Sub-pathway: 4-aminobenzoate from chorismate
Step 1 of 2: aminodeoxychorismate synthase (EC 2.6.1.85). Genes: I9W82_003433 (A0A8H8DBB1)
  chorismate + L-glutamine = 4-amino-4-deoxychorismate + L-glutamate [RHEA:11672]

Sub-pathway: 7,8-dihydrofolate from 2-amino-4-hydroxy-6-hydroxymethyl-7,8-dihydropteridine diphosphate and 4-aminobenzoate
Step 1 of 2: dihydropteroate synthase (EC 2.5.1.15); 2-amino-4-hydroxy-6-hydroxymethyldihydropteridine diphosphokinase (EC 2.7.6.3). Genes: I9W82_004100 (A0A8H7ZB27)
  (7,8-dihydropterin-6-yl)methyl diphosphate + 4-aminobenzoate = 7,8-dihydropteroate + diphosphate [RHEA:19949]
  6-hydroxymethyl-7,8-dihydropterin + ATP = (7,8-dihydropterin-6-yl)methyl diphosphate + AMP + H(+) [RHEA:11412]

Not placed at a step:
Other members. Genes: I9W82_003369 (A0A8H8DD91)
